Oxidoreductases: acting on the CH-CH group of donors (EC 1.3) in the metabolic network bigg_iYL1228 of Klebsiella pneumoniae subsp. pneumoniae (strain ATCC 700721 / MGH 78578)

- Prephenate dehydrogenase (PPND): NAD(+) + prephenate => NADH + CO2 + 3-(4-hydroxyphenyl)pyruvate [cytoplasm]. Genes: KPN_02922. EC 1.3.1.12
- Enoyl-[acyl-carrier-protein] reductase (NADH) (n-C12:0) (EAR120x): NADH + trans-Dodec-2-enoyl-[acp] => NAD(+) + Dodecanoyl-[acyl-carrier protein] [cytoplasm]. Genes: KPN_01284. EC 1.3.1.9
- Enoyl-[acyl-carrier-protein] reductase (NADPH) (n-C12:0) (EAR120y): NADPH + trans-Dodec-2-enoyl-[acp] => NADP(+) + Dodecanoyl-[acyl-carrier protein] [cytoplasm]. Genes: KPN_01284. EC 1.3.1.10, 1.3.1.104, 1.3.1.39, 2.3.1.86
- Enoyl-[acyl-carrier-protein] reductase (NADH) (n-C16:0) (EAR160x): NADH + trans-Hexadec-2-enoyl-[acp] => NAD(+) + palmitoyl-[acyl-carrier protein] [cytoplasm]. Genes: KPN_01284. EC 1.3.1.9
- Enoyl-[acyl-carrier-protein] reductase (NADPH) (n-C16:0) (EAR160y): NADPH + trans-Hexadec-2-enoyl-[acp] => NADP(+) + palmitoyl-[acyl-carrier protein] [cytoplasm]. Genes: KPN_01284. EC 1.3.1.10, 1.3.1.104, 1.3.1.39, 2.3.1.85
- 1,2-dihydrodihydroxybenzoate dehydrogenase (BZDIOLDH): NAD(+) + Cis-1,2-Dihydroxycyclohexa-3,5-diene-1-carboxylate => NADH + CO2 + catechol [cytoplasm]. Genes: KPN_01869. EC 1.3.1.25
- UDP-N-acetylenolpyruvoylglucosamine reductase (UAPGR): NADPH + H(+) + UDP-N-acetyl-3-O-(1-carboxyvinyl)-alpha-D-glucosamine => UDP-N-acetyl-alpha-D-muramate + NADP(+) [cytoplasm]. Genes: KPN_04350. EC 1.3.1.98
- Acyl-CoA dehydrogenase (octanoyl-CoA) (ACOAD3f): octanoyl-CoA + FAD <=> FADH2 + (2E)-octenoyl-CoA + 2 H(+) [cytoplasm]. Genes: KPN_00235. EC 1.3.8.7, 1.3.8.8
- Acyl-CoA dehydrogenase (octadecanoyl-CoA) (ACOAD8f): octadecanoyl-CoA + FAD <=> (2E)-octadecenoyl-CoA + FADH2 + 2 H(+) [cytoplasm]. Genes: KPN_00235. EC 1.3.8.8
- Precorrin-6A reductase (CPC6R): NADPH + Cobalt-precorrin 6 => NADP(+) + precorrin-6B [cytoplasm]. Genes: KPN_03191. EC 1.3.1.54
- Oxygen Independent coproporphyrinogen-III oxidase (CPPPGO2): 2 S-adenosyl-L-methionine + coproporphyrinogen III => 2 5'-deoxyadenosine + 2 CO2 + protoporphyrinogen IX + 2 L-methionine [cytoplasm]. Genes: KPN_03389 or KPN_04175. EC 1.3.98.3
- Acyl-CoA dehydrogenase (hexanoyl-CoA) (ACOAD2f): hexanoyl-CoA + FAD <=> (2E)-hexenoyl-CoA + FADH2 + 2 H(+) [cytoplasm]. Genes: KPN_00235. EC 1.3.8.7
- Acyl-CoA dehydrogenase (decanoyl-CoA) (ACOAD4f): decanoyl-CoA + FAD <=> FADH2 + (2E)-decenoyl-CoA + 2 H(+) [cytoplasm]. Genes: KPN_00235. EC 1.3.8.7, 1.3.8.8
- Acyl-CoA dehydrogenase (dodecanoyl-CoA) (ACOAD5f): dodecanoyl-CoA + FAD <=> (2E)-dodecenoyl-CoA + FADH2 + 2 H(+) [cytoplasm]. Genes: KPN_00235. EC 1.3.8.7, 1.3.8.8
- Acyl-CoA dehydrogenase (tetradecanoyl-CoA) (ACOAD6f): (2E)-tetradecenoyl-CoA + FADH2 + 2 H(+) <=> tetradecanoyl-CoA + FAD [cytoplasm]. Genes: KPN_00235. EC 1.3.8.7, 1.3.8.8
- Acyl-CoA dehydrogenase (hexadecanoyl-CoA) (ACOAD7f): (2E)-hexadecenoyl-CoA + FADH2 + 2 H(+) <=> hexadecanoyl-CoA + FAD [cytoplasm]. Genes: KPN_00235. EC 1.3.8.7, 1.3.8.8
- 2,3-dihydro-2,3-dihydroxybenzoate dehydrogenase (DHBD): (2S,3S)-2,3-dihydroxy-2,3-dihydrobenzoate + NAD(+) <=> NADH + H(+) + 2,3-dihydroxybenzoate [cytoplasm]. Genes: KPN_00614. EC 1.3.1.28
- Protoporphyrinogen oxidase (aerobic) (PPPGO): 2 protoporphyrinogen IX + 3 O2 => 2 protoporphyrin IX + 6 H2O [cytoplasm]. Genes: KPN_04344. EC 1.3.3.4
- Protoporphyrinogen oxidase (anaerobic) (PPPGO3): protoporphyrinogen IX + 3 fumarate => protoporphyrin IX + 3 succinate [cytoplasm]. Genes: KPN_04344. EC 1.3.3.4
- Sirohydrochlorin dehydrogenase (NAD) (SHCHD2): NAD(+) + Dihydrosirohydrochlorin => NADH + 2 H(+) + sirohydrochlorin [cytoplasm]. Genes: KPN78578_37170. EC 1.3.1.76
- Dihydoorotic acid dehydrogenase (quinone8) (DHORD2): ubiquinone-8 + (S)-dihydroorotate => ubiquinol-8 + orotate [cytoplasm]. Genes: KPN78578_09490. EC 1.3.5.2
- Succinate dehydrogenase (irreversible) (SUCDi): ubiquinone-8 + succinate => ubiquinol-8 + fumarate [cytoplasm]. Genes: KPN_00728 and KPN_00729 and KPN_00730 and KPN_00731. EC 1.3.5.1
- Acyl-CoA dehydrogenase (butanoyl-CoA) (ACOAD1f): butanoyl-CoA + FAD <=> FADH2 + (2E)-butenoyl-CoA + 2 H(+) [cytoplasm]. Genes: KPN_00235. EC 1.3.8.7
- Coproporphyrinogen oxidase (O2 required) (CPPPGO): 2 H(+) + O2 + coproporphyrinogen III => 2 CO2 + protoporphyrinogen IX + 2 H2O [cytoplasm]. Genes: KPN78578_27280. EC 1.3.3.3
- Enoyl-[acyl-carrier-protein] reductase (NADH) (n-C12:1) (EAR121x): NADH + Trans-3-cis-5-dodecenoyl-[acyl-carrier protein] => NAD(+) + Cis-dodec-5-enoyl-[acyl-carrier protein] (n-C12:1) [cytoplasm]. Genes: KPN_01284. EC 1.3.1.9
- Enoyl-[acyl-carrier-protein] reductase (NADPH) (n-C12:1) (EAR121y): NADPH + Trans-3-cis-5-dodecenoyl-[acyl-carrier protein] => NADP(+) + Cis-dodec-5-enoyl-[acyl-carrier protein] (n-C12:1) [cytoplasm]. Genes: KPN_01284. EC 1.3.1.10
- Enoyl-[acyl-carrier-protein] reductase (NADH) (n-C14:1) (EAR141x): NADH + Trans-3-cis-7-myristoleoyl-[acyl-carrier protein] => NAD(+) + Cis-tetradec-7-enoyl-[acyl-carrier protein] (n-C14:1) [cytoplasm]. Genes: KPN_01284. EC 1.3.1.9
- Enoyl-[acyl-carrier-protein] reductase (NADPH) (n-C14:1) (EAR141y): NADPH + Trans-3-cis-7-myristoleoyl-[acyl-carrier protein] => NADP(+) + Cis-tetradec-7-enoyl-[acyl-carrier protein] (n-C14:1) [cytoplasm]. Genes: KPN_01284. EC 1.3.1.10
- Enoyl-[acyl-carrier-protein] reductase (NADH) (n-C16:1) (EAR161x): NADH + Trans-3-cis-9-palmitoleoyl-[acyl-carrier protein] => NAD(+) + Cis-hexadec-9-enoyl-[acyl-carrier protein] (n-C16:1) [cytoplasm]. Genes: KPN_01284. EC 1.3.1.9
- Enoyl-[acyl-carrier-protein] reductase (NADPH) (n-C16:1) (EAR161y): NADPH + Trans-3-cis-9-palmitoleoyl-[acyl-carrier protein] => NADP(+) + Cis-hexadec-9-enoyl-[acyl-carrier protein] (n-C16:1) [cytoplasm]. Genes: KPN_01284. EC 1.3.1.10
- Enoyl-[acyl-carrier-protein] reductase (NADH) (n-C18:0) (EAR180x): NADH + (2E)-Octadecenoyl-[acp] => NAD(+) + Octadecanoyl-ACP (n-C18:0ACP) [cytoplasm]. Genes: KPN_01284. EC 1.3.1.9
- Enoyl-[acyl-carrier-protein] reductase (NADPH) (n-C18:0) (EAR180y): NADPH + (2E)-Octadecenoyl-[acp] => NADP(+) + Octadecanoyl-ACP (n-C18:0ACP) [cytoplasm]. Genes: KPN_01284. EC 1.3.1.10
- Enoyl-[acyl-carrier-protein] reductase (NADH) (n-C18:1) (EAR181x): NADH + Trans-3-cis-11-vacceoyl-[acyl-carrier protein] => NAD(+) + Cis-octadec-11-enoyl-[acyl-carrier protein] (n-C18:1) [cytoplasm]. Genes: KPN_01284. EC 1.3.1.9
- Enoyl-[acyl-carrier-protein] reductase (NADPH) (n-C18:1) (EAR181y): NADPH + Trans-3-cis-11-vacceoyl-[acyl-carrier protein] => NADP(+) + Cis-octadec-11-enoyl-[acyl-carrier protein] (n-C18:1) [cytoplasm]. Genes: KPN_01284. EC 1.3.1.10
- Fumarate reductase (FRD3): 2-demethylmenaquinol-8 + fumarate => 2-demethylmenaquinone-8 + succinate [cytoplasm]. Genes: KPN_04552 and KPN_04553 and KPN78578_44810 and KPN78578_44800. EC 1.3.99.1
